UMP biosynthesis via de novo pathway in Marinobacter halophilus

Class: Pyrimidine metabolism. Proteins placed by automatic annotation (unreviewed entries).

Sub-pathway: (S)-dihydroorotate from bicarbonate
Step 1 of 3: carbamoyl-phosphate synthase (glutamine-hydrolyzing) (EC 6.3.5.5); glutaminase (EC 3.5.1.2). Genes: carA (C7H08_07910, A0A2T1KEN6)
  hydrogencarbonate + L-glutamine + 2 ATP + H2O = carbamoyl phosphate + L-glutamate + 2 ADP + phosphate + 2 H(+) [RHEA:18633]
  L-glutamine + H2O = L-glutamate + NH4(+) [RHEA:15889]
Step 1 of 3: carbamoyl-phosphate synthase (glutamine-hydrolyzing) (EC 6.3.5.5); carbamoyl-phosphate synthase (ammonia) (EC 6.3.4.16). Genes: carB (C7H08_07905, A0A2T1KFQ0)
  hydrogencarbonate + L-glutamine + 2 ATP + H2O = carbamoyl phosphate + L-glutamate + 2 ADP + phosphate + 2 H(+) [RHEA:18633]
  hydrogencarbonate + NH4(+) + 2 ATP = carbamoyl phosphate + 2 ADP + phosphate + 2 H(+) [RHEA:18029]
Step 2 of 3: aspartate carbamoyltransferase (EC 2.1.3.2). Genes: pyrB (C7H08_03850, A0A2T1KHJ8)
  carbamoyl phosphate + L-aspartate = N-carbamoyl-L-aspartate + phosphate + H(+) [RHEA:20013]
Step 3 of 3: dihydroorotase (EC 3.5.2.3). Genes: pyrC (C7H08_12230, A0A2T1KC21)
  (S)-dihydroorotate + H2O = N-carbamoyl-L-aspartate + H(+) [RHEA:24296]

Sub-pathway: orotate from (S)-dihydroorotate (quinone route)
Step 1 of 1: dihydroorotate dehydrogenase (quinone) (EC 1.3.5.2). Genes: pyrD (C7H08_04480, A0A2T1KGS9)
  (S)-dihydroorotate + a quinone = orotate + a quinol [RHEA:30187]

Sub-pathway: UMP from orotate
Step 1 of 2: orotate phosphoribosyltransferase (EC 2.4.2.10). Genes: pyrE (C7H08_02455, A0A2T1KJP5)
  orotidine 5'-phosphate + diphosphate = orotate + 5-phospho-alpha-D-ribose 1-diphosphate [RHEA:10380]
Step 2 of 2: orotidine-5'-phosphate decarboxylase (EC 4.1.1.23). Genes: pyrF (C7H08_04445, A0A2T1KH15)
  orotidine 5'-phosphate + H(+) = UMP + CO2 [RHEA:11596]

Not placed at a step:
Other members. Genes: C7H08_09375 (A0A2T1KFF5)
